CDP-diacylglycerol biosynthesis in Zosterops lateralis melanops

Class: Phospholipid metabolism. Proteins placed by automatic annotation (unreviewed entries).

Sub-pathway: CDP-diacylglycerol from sn-glycerol 3-phosphate
Step 1 of 3: glycerol-3-phosphate 1-O-acyltransferase (EC 2.3.1.15). Genes: ENSZLMG00000002229.1 (A0A8D2NPD2)
  sn-glycerol 3-phosphate + an acyl-CoA = a 1-acyl-sn-glycero-3-phosphate + CoA [RHEA:15325]
  sn-glycerol 3-phosphate + hexadecanoyl-CoA = 1-hexadecanoyl-sn-glycero-3-phosphate + CoA [RHEA:35723]
  sn-glycerol 3-phosphate + (9Z)-octadecenoyl-CoA = 1-(9Z-octadecenoyl)-sn-glycero-3-phosphate + CoA [RHEA:37199]
  dodecanoyl-CoA + sn-glycerol 3-phosphate = 1-dodecanoyl-sn-glycerol 3-phosphate + CoA [RHEA:35727]
  (9Z,12Z)-octadecadienoyl-CoA + sn-glycerol 3-phosphate = 1-(9Z,12Z)-octadecadienoyl-sn-glycero-3-phosphate + CoA [RHEA:37203]
  sn-glycerol 3-phosphate + octadecanoyl-CoA = 1-octadecanoyl-sn-glycero-3-phosphate + CoA [RHEA:37195]
  1-acyl-sn-glycero-3-phospho-(1'-sn-glycerol) + an acyl-CoA = a 1,2-diacyl-sn-glycero-3-phospho-(1'-sn-glycerol) + CoA [RHEA:33203]
Step 1 of 3: glycerol-3-phosphate 1-O-acyltransferase (EC 2.3.1.15). Genes: ENSZLMG00000002229.1 (A0A8D2QMH9)
  sn-glycerol 3-phosphate + an acyl-CoA = a 1-acyl-sn-glycero-3-phosphate + CoA [RHEA:15325]
  sn-glycerol 3-phosphate + hexadecanoyl-CoA = 1-hexadecanoyl-sn-glycero-3-phosphate + CoA [RHEA:35723]
  sn-glycerol 3-phosphate + (9Z)-octadecenoyl-CoA = 1-(9Z-octadecenoyl)-sn-glycero-3-phosphate + CoA [RHEA:37199]
  (9Z,12Z)-octadecadienoyl-CoA + sn-glycerol 3-phosphate = 1-(9Z,12Z)-octadecadienoyl-sn-glycero-3-phosphate + CoA [RHEA:37203]
  dodecanoyl-CoA + sn-glycerol 3-phosphate = 1-dodecanoyl-sn-glycerol 3-phosphate + CoA [RHEA:35727]
  sn-glycerol 3-phosphate + octadecanoyl-CoA = 1-octadecanoyl-sn-glycero-3-phosphate + CoA [RHEA:37195]
  1-acyl-sn-glycero-3-phospho-(1'-sn-glycerol) + an acyl-CoA = a 1,2-diacyl-sn-glycero-3-phospho-(1'-sn-glycerol) + CoA [RHEA:33203]
Step 3 of 3: phosphatidate cytidylyltransferase (EC 2.7.7.41). Genes: ENSZLMG00000014090.1 (A0A8D2Q0I3)
  a 1,2-diacyl-sn-glycero-3-phosphate + CTP + H(+) = a CDP-1,2-diacyl-sn-glycerol + diphosphate [RHEA:16229]
Step 3 of 3: phosphatidate cytidylyltransferase (EC 2.7.7.41). Genes: ENSZLMG00000009897.1 (A0A8D2PID9)
  a 1,2-diacyl-sn-glycero-3-phosphate + CTP + H(+) = a CDP-1,2-diacyl-sn-glycerol + diphosphate [RHEA:16229]
  1-hexadecanoyl-2-(5Z,8Z,11Z,14Z-eicosatetraenoyl)-sn-glycero-3-phosphate + CTP + H(+) = 1-hexadecanoyl-2-(5Z,8Z,11Z,14Z-eicosatetraenoyl)-sn-glycero-3-cytidine-5'-diphosphate + diphosphate [RHEA:45652]
  1,2-di-(5Z,8Z,11Z,14Z)-eicosatetraenoyl-sn-glycero-3-phosphate + CTP + H(+) = 1,2-di-(5Z,8Z,11Z,14Z-eicosatetraenoyl)-sn-glycero-3-cytidine-5'-diphosphate + diphosphate [RHEA:45656]
  1-octadecanoyl-2-(5Z,8Z,11Z,14Z-eicosatetraenoyl)-sn-glycero-3-phosphate + CTP + H(+) = 1-octadecanoyl-2-(5Z,8Z,11Z,14Z-eicosatetraenoyl)-sn-glycero-3-cytidine-5'-diphosphate + diphosphate [RHEA:45648]
  1-octadecanoyl-2-(9Z,12Z-octadecadienoyl)-sn-glycero-3-phosphate + CTP + H(+) = 1-octadecanoyl-2-(9Z,12Z-octadecadienoyl)-sn-glycero-3-cytidine-5'-diphosphate + diphosphate [RHEA:45660]
  1-octadecanoyl-2-(4Z,7Z,10Z,13Z,16Z,19Z-docosahexaenoyl)-sn-glycero-3-phosphate + CTP + H(+) = 1-octadecanoyl-2-(4Z,7Z,10Z,13Z,16Z,19Z-docosahexaenoyl)-sn-glycero-3-cytidine-5'-diphosphate + diphosphate [RHEA:45668]
  1-octadecanoyl-2-(9Z-octadecenoyl)-sn-glycero-3-phosphate + CTP + H(+) = 1-octadecanoyl-2-(9Z-octadecenoyl)-sn-glycero-3-cytidine-5'-diphosphate + diphosphate [RHEA:45664]
  1,2-di-(9Z,12Z-octadecadienoyl)-sn-glycero-3-phosphate + CTP + H(+) = 1,2-di-(9Z,12Z-octadecadienoyl)-sn-glycero-3-cytidine-5'-diphosphate + diphosphate [RHEA:45672]
  1,2-di-(9Z-octadecenoyl)-sn-glycero-3-phosphate + CTP + H(+) = 1,2-di-(9Z-octadecenoyl)-sn-glycero-3-cytidine-5'-diphosphate + diphosphate [RHEA:45676]
Step 3 of 3: phosphatidate cytidylyltransferase (EC 2.7.7.41). Genes: ENSZLMG00000009897.1 (A0A8D2PGX5)
  a 1,2-diacyl-sn-glycero-3-phosphate + CTP + H(+) = a CDP-1,2-diacyl-sn-glycerol + diphosphate [RHEA:16229]
  1-hexadecanoyl-2-(5Z,8Z,11Z,14Z-eicosatetraenoyl)-sn-glycero-3-phosphate + CTP + H(+) = 1-hexadecanoyl-2-(5Z,8Z,11Z,14Z-eicosatetraenoyl)-sn-glycero-3-cytidine-5'-diphosphate + diphosphate [RHEA:45652]
  1,2-di-(9Z,12Z-octadecadienoyl)-sn-glycero-3-phosphate + CTP + H(+) = 1,2-di-(9Z,12Z-octadecadienoyl)-sn-glycero-3-cytidine-5'-diphosphate + diphosphate [RHEA:45672]
  1-octadecanoyl-2-(9Z-octadecenoyl)-sn-glycero-3-phosphate + CTP + H(+) = 1-octadecanoyl-2-(9Z-octadecenoyl)-sn-glycero-3-cytidine-5'-diphosphate + diphosphate [RHEA:45664]
  1-octadecanoyl-2-(4Z,7Z,10Z,13Z,16Z,19Z-docosahexaenoyl)-sn-glycero-3-phosphate + CTP + H(+) = 1-octadecanoyl-2-(4Z,7Z,10Z,13Z,16Z,19Z-docosahexaenoyl)-sn-glycero-3-cytidine-5'-diphosphate + diphosphate [RHEA:45668]
  1,2-di-(5Z,8Z,11Z,14Z)-eicosatetraenoyl-sn-glycero-3-phosphate + CTP + H(+) = 1,2-di-(5Z,8Z,11Z,14Z-eicosatetraenoyl)-sn-glycero-3-cytidine-5'-diphosphate + diphosphate [RHEA:45656]
  1-octadecanoyl-2-(9Z,12Z-octadecadienoyl)-sn-glycero-3-phosphate + CTP + H(+) = 1-octadecanoyl-2-(9Z,12Z-octadecadienoyl)-sn-glycero-3-cytidine-5'-diphosphate + diphosphate [RHEA:45660]
  1-octadecanoyl-2-(5Z,8Z,11Z,14Z-eicosatetraenoyl)-sn-glycero-3-phosphate + CTP + H(+) = 1-octadecanoyl-2-(5Z,8Z,11Z,14Z-eicosatetraenoyl)-sn-glycero-3-cytidine-5'-diphosphate + diphosphate [RHEA:45648]
  1,2-di-(9Z-octadecenoyl)-sn-glycero-3-phosphate + CTP + H(+) = 1,2-di-(9Z-octadecenoyl)-sn-glycero-3-cytidine-5'-diphosphate + diphosphate [RHEA:45676]
Step 3 of 3: phosphatidate cytidylyltransferase (EC 2.7.7.41). Genes: ENSZLMG00000009897.1 (A0A8D2PPP7)
  a 1,2-diacyl-sn-glycero-3-phosphate + CTP + H(+) = a CDP-1,2-diacyl-sn-glycerol + diphosphate [RHEA:16229]
  1-hexadecanoyl-2-(5Z,8Z,11Z,14Z-eicosatetraenoyl)-sn-glycero-3-phosphate + CTP + H(+) = 1-hexadecanoyl-2-(5Z,8Z,11Z,14Z-eicosatetraenoyl)-sn-glycero-3-cytidine-5'-diphosphate + diphosphate [RHEA:45652]
  1,2-di-(9Z-octadecenoyl)-sn-glycero-3-phosphate + CTP + H(+) = 1,2-di-(9Z-octadecenoyl)-sn-glycero-3-cytidine-5'-diphosphate + diphosphate [RHEA:45676]
  1,2-di-(9Z,12Z-octadecadienoyl)-sn-glycero-3-phosphate + CTP + H(+) = 1,2-di-(9Z,12Z-octadecadienoyl)-sn-glycero-3-cytidine-5'-diphosphate + diphosphate [RHEA:45672]
  1-octadecanoyl-2-(9Z-octadecenoyl)-sn-glycero-3-phosphate + CTP + H(+) = 1-octadecanoyl-2-(9Z-octadecenoyl)-sn-glycero-3-cytidine-5'-diphosphate + diphosphate [RHEA:45664]
  1-octadecanoyl-2-(4Z,7Z,10Z,13Z,16Z,19Z-docosahexaenoyl)-sn-glycero-3-phosphate + CTP + H(+) = 1-octadecanoyl-2-(4Z,7Z,10Z,13Z,16Z,19Z-docosahexaenoyl)-sn-glycero-3-cytidine-5'-diphosphate + diphosphate [RHEA:45668]
  1-octadecanoyl-2-(5Z,8Z,11Z,14Z-eicosatetraenoyl)-sn-glycero-3-phosphate + CTP + H(+) = 1-octadecanoyl-2-(5Z,8Z,11Z,14Z-eicosatetraenoyl)-sn-glycero-3-cytidine-5'-diphosphate + diphosphate [RHEA:45648]
  1-octadecanoyl-2-(9Z,12Z-octadecadienoyl)-sn-glycero-3-phosphate + CTP + H(+) = 1-octadecanoyl-2-(9Z,12Z-octadecadienoyl)-sn-glycero-3-cytidine-5'-diphosphate + diphosphate [RHEA:45660]
  1,2-di-(5Z,8Z,11Z,14Z)-eicosatetraenoyl-sn-glycero-3-phosphate + CTP + H(+) = 1,2-di-(5Z,8Z,11Z,14Z-eicosatetraenoyl)-sn-glycero-3-cytidine-5'-diphosphate + diphosphate [RHEA:45656]
Step 3 of 3: phosphatidate cytidylyltransferase (EC 2.7.7.41). Genes: ENSZLMG00000009897.1 (A0A8D2PJT1)
  a 1,2-diacyl-sn-glycero-3-phosphate + CTP + H(+) = a CDP-1,2-diacyl-sn-glycerol + diphosphate [RHEA:16229]
  1-octadecanoyl-2-(9Z,12Z-octadecadienoyl)-sn-glycero-3-phosphate + CTP + H(+) = 1-octadecanoyl-2-(9Z,12Z-octadecadienoyl)-sn-glycero-3-cytidine-5'-diphosphate + diphosphate [RHEA:45660]
  1,2-di-(5Z,8Z,11Z,14Z)-eicosatetraenoyl-sn-glycero-3-phosphate + CTP + H(+) = 1,2-di-(5Z,8Z,11Z,14Z-eicosatetraenoyl)-sn-glycero-3-cytidine-5'-diphosphate + diphosphate [RHEA:45656]
  1,2-di-(9Z-octadecenoyl)-sn-glycero-3-phosphate + CTP + H(+) = 1,2-di-(9Z-octadecenoyl)-sn-glycero-3-cytidine-5'-diphosphate + diphosphate [RHEA:45676]
  1,2-di-(9Z,12Z-octadecadienoyl)-sn-glycero-3-phosphate + CTP + H(+) = 1,2-di-(9Z,12Z-octadecadienoyl)-sn-glycero-3-cytidine-5'-diphosphate + diphosphate [RHEA:45672]
  1-octadecanoyl-2-(5Z,8Z,11Z,14Z-eicosatetraenoyl)-sn-glycero-3-phosphate + CTP + H(+) = 1-octadecanoyl-2-(5Z,8Z,11Z,14Z-eicosatetraenoyl)-sn-glycero-3-cytidine-5'-diphosphate + diphosphate [RHEA:45648]
  1-octadecanoyl-2-(9Z-octadecenoyl)-sn-glycero-3-phosphate + CTP + H(+) = 1-octadecanoyl-2-(9Z-octadecenoyl)-sn-glycero-3-cytidine-5'-diphosphate + diphosphate [RHEA:45664]
  1-octadecanoyl-2-(4Z,7Z,10Z,13Z,16Z,19Z-docosahexaenoyl)-sn-glycero-3-phosphate + CTP + H(+) = 1-octadecanoyl-2-(4Z,7Z,10Z,13Z,16Z,19Z-docosahexaenoyl)-sn-glycero-3-cytidine-5'-diphosphate + diphosphate [RHEA:45668]
  1-hexadecanoyl-2-(5Z,8Z,11Z,14Z-eicosatetraenoyl)-sn-glycero-3-phosphate + CTP + H(+) = 1-hexadecanoyl-2-(5Z,8Z,11Z,14Z-eicosatetraenoyl)-sn-glycero-3-cytidine-5'-diphosphate + diphosphate [RHEA:45652]
Step 3 of 3: phosphatidate cytidylyltransferase (EC 2.7.7.41). Genes: ENSZLMG00000005256.1 (A0A8D2P601)
  a 1,2-diacyl-sn-glycero-3-phosphate + CTP + H(+) = a CDP-1,2-diacyl-sn-glycerol + diphosphate [RHEA:16229]
  1-octadecanoyl-2-(9Z,12Z-octadecadienoyl)-sn-glycero-3-phosphate + CTP + H(+) = 1-octadecanoyl-2-(9Z,12Z-octadecadienoyl)-sn-glycero-3-cytidine-5'-diphosphate + diphosphate [RHEA:45660]
  1,2-di-(9Z,12Z-octadecadienoyl)-sn-glycero-3-phosphate + CTP + H(+) = 1,2-di-(9Z,12Z-octadecadienoyl)-sn-glycero-3-cytidine-5'-diphosphate + diphosphate [RHEA:45672]
  1-octadecanoyl-2-(5Z,8Z,11Z,14Z-eicosatetraenoyl)-sn-glycero-3-phosphate + CTP + H(+) = 1-octadecanoyl-2-(5Z,8Z,11Z,14Z-eicosatetraenoyl)-sn-glycero-3-cytidine-5'-diphosphate + diphosphate [RHEA:45648]
  1-octadecanoyl-2-(9Z-octadecenoyl)-sn-glycero-3-phosphate + CTP + H(+) = 1-octadecanoyl-2-(9Z-octadecenoyl)-sn-glycero-3-cytidine-5'-diphosphate + diphosphate [RHEA:45664]
  1,2-di-(9Z-octadecenoyl)-sn-glycero-3-phosphate + CTP + H(+) = 1,2-di-(9Z-octadecenoyl)-sn-glycero-3-cytidine-5'-diphosphate + diphosphate [RHEA:45676]
  1,2-di-(5Z,8Z,11Z,14Z)-eicosatetraenoyl-sn-glycero-3-phosphate + CTP + H(+) = 1,2-di-(5Z,8Z,11Z,14Z-eicosatetraenoyl)-sn-glycero-3-cytidine-5'-diphosphate + diphosphate [RHEA:45656]
  1-octadecanoyl-2-(4Z,7Z,10Z,13Z,16Z,19Z-docosahexaenoyl)-sn-glycero-3-phosphate + CTP + H(+) = 1-octadecanoyl-2-(4Z,7Z,10Z,13Z,16Z,19Z-docosahexaenoyl)-sn-glycero-3-cytidine-5'-diphosphate + diphosphate [RHEA:45668]
  1-hexadecanoyl-2-(5Z,8Z,11Z,14Z-eicosatetraenoyl)-sn-glycero-3-phosphate + CTP + H(+) = 1-hexadecanoyl-2-(5Z,8Z,11Z,14Z-eicosatetraenoyl)-sn-glycero-3-cytidine-5'-diphosphate + diphosphate [RHEA:45652]
Step 3 of 3: phosphatidate cytidylyltransferase (EC 2.7.7.41). Genes: ENSZLMG00000009897.1 (A0A8D2PH42)
  a 1,2-diacyl-sn-glycero-3-phosphate + CTP + H(+) = a CDP-1,2-diacyl-sn-glycerol + diphosphate [RHEA:16229]
  1-octadecanoyl-2-(9Z-octadecenoyl)-sn-glycero-3-phosphate + CTP + H(+) = 1-octadecanoyl-2-(9Z-octadecenoyl)-sn-glycero-3-cytidine-5'-diphosphate + diphosphate [RHEA:45664]
  1,2-di-(5Z,8Z,11Z,14Z)-eicosatetraenoyl-sn-glycero-3-phosphate + CTP + H(+) = 1,2-di-(5Z,8Z,11Z,14Z-eicosatetraenoyl)-sn-glycero-3-cytidine-5'-diphosphate + diphosphate [RHEA:45656]
  1-octadecanoyl-2-(5Z,8Z,11Z,14Z-eicosatetraenoyl)-sn-glycero-3-phosphate + CTP + H(+) = 1-octadecanoyl-2-(5Z,8Z,11Z,14Z-eicosatetraenoyl)-sn-glycero-3-cytidine-5'-diphosphate + diphosphate [RHEA:45648]
  1-octadecanoyl-2-(9Z,12Z-octadecadienoyl)-sn-glycero-3-phosphate + CTP + H(+) = 1-octadecanoyl-2-(9Z,12Z-octadecadienoyl)-sn-glycero-3-cytidine-5'-diphosphate + diphosphate [RHEA:45660]
  1-hexadecanoyl-2-(5Z,8Z,11Z,14Z-eicosatetraenoyl)-sn-glycero-3-phosphate + CTP + H(+) = 1-hexadecanoyl-2-(5Z,8Z,11Z,14Z-eicosatetraenoyl)-sn-glycero-3-cytidine-5'-diphosphate + diphosphate [RHEA:45652]
  1,2-di-(9Z-octadecenoyl)-sn-glycero-3-phosphate + CTP + H(+) = 1,2-di-(9Z-octadecenoyl)-sn-glycero-3-cytidine-5'-diphosphate + diphosphate [RHEA:45676]
  1-octadecanoyl-2-(4Z,7Z,10Z,13Z,16Z,19Z-docosahexaenoyl)-sn-glycero-3-phosphate + CTP + H(+) = 1-octadecanoyl-2-(4Z,7Z,10Z,13Z,16Z,19Z-docosahexaenoyl)-sn-glycero-3-cytidine-5'-diphosphate + diphosphate [RHEA:45668]
  1,2-di-(9Z,12Z-octadecadienoyl)-sn-glycero-3-phosphate + CTP + H(+) = 1,2-di-(9Z,12Z-octadecadienoyl)-sn-glycero-3-cytidine-5'-diphosphate + diphosphate [RHEA:45672]
Step 3 of 3: phosphatidate cytidylyltransferase (EC 2.7.7.41). Genes: ENSZLMG00000009897.1 (A0A8D2PGR1)
  a 1,2-diacyl-sn-glycero-3-phosphate + CTP + H(+) = a CDP-1,2-diacyl-sn-glycerol + diphosphate [RHEA:16229]
  1-octadecanoyl-2-(9Z-octadecenoyl)-sn-glycero-3-phosphate + CTP + H(+) = 1-octadecanoyl-2-(9Z-octadecenoyl)-sn-glycero-3-cytidine-5'-diphosphate + diphosphate [RHEA:45664]
  1-octadecanoyl-2-(9Z,12Z-octadecadienoyl)-sn-glycero-3-phosphate + CTP + H(+) = 1-octadecanoyl-2-(9Z,12Z-octadecadienoyl)-sn-glycero-3-cytidine-5'-diphosphate + diphosphate [RHEA:45660]
  1,2-di-(9Z,12Z-octadecadienoyl)-sn-glycero-3-phosphate + CTP + H(+) = 1,2-di-(9Z,12Z-octadecadienoyl)-sn-glycero-3-cytidine-5'-diphosphate + diphosphate [RHEA:45672]
  1,2-di-(5Z,8Z,11Z,14Z)-eicosatetraenoyl-sn-glycero-3-phosphate + CTP + H(+) = 1,2-di-(5Z,8Z,11Z,14Z-eicosatetraenoyl)-sn-glycero-3-cytidine-5'-diphosphate + diphosphate [RHEA:45656]
  1-hexadecanoyl-2-(5Z,8Z,11Z,14Z-eicosatetraenoyl)-sn-glycero-3-phosphate + CTP + H(+) = 1-hexadecanoyl-2-(5Z,8Z,11Z,14Z-eicosatetraenoyl)-sn-glycero-3-cytidine-5'-diphosphate + diphosphate [RHEA:45652]
  1-octadecanoyl-2-(5Z,8Z,11Z,14Z-eicosatetraenoyl)-sn-glycero-3-phosphate + CTP + H(+) = 1-octadecanoyl-2-(5Z,8Z,11Z,14Z-eicosatetraenoyl)-sn-glycero-3-cytidine-5'-diphosphate + diphosphate [RHEA:45648]
  1-octadecanoyl-2-(4Z,7Z,10Z,13Z,16Z,19Z-docosahexaenoyl)-sn-glycero-3-phosphate + CTP + H(+) = 1-octadecanoyl-2-(4Z,7Z,10Z,13Z,16Z,19Z-docosahexaenoyl)-sn-glycero-3-cytidine-5'-diphosphate + diphosphate [RHEA:45668]
  1,2-di-(9Z-octadecenoyl)-sn-glycero-3-phosphate + CTP + H(+) = 1,2-di-(9Z-octadecenoyl)-sn-glycero-3-cytidine-5'-diphosphate + diphosphate [RHEA:45676]
Step 3 of 3: phosphatidate cytidylyltransferase (EC 2.7.7.41). Genes: ENSZLMG00000009897.1 (A0A8D2PK25)
  a 1,2-diacyl-sn-glycero-3-phosphate + CTP + H(+) = a CDP-1,2-diacyl-sn-glycerol + diphosphate [RHEA:16229]
  1-octadecanoyl-2-(9Z-octadecenoyl)-sn-glycero-3-phosphate + CTP + H(+) = 1-octadecanoyl-2-(9Z-octadecenoyl)-sn-glycero-3-cytidine-5'-diphosphate + diphosphate [RHEA:45664]
  1,2-di-(9Z,12Z-octadecadienoyl)-sn-glycero-3-phosphate + CTP + H(+) = 1,2-di-(9Z,12Z-octadecadienoyl)-sn-glycero-3-cytidine-5'-diphosphate + diphosphate [RHEA:45672]
  1-octadecanoyl-2-(5Z,8Z,11Z,14Z-eicosatetraenoyl)-sn-glycero-3-phosphate + CTP + H(+) = 1-octadecanoyl-2-(5Z,8Z,11Z,14Z-eicosatetraenoyl)-sn-glycero-3-cytidine-5'-diphosphate + diphosphate [RHEA:45648]
  1-octadecanoyl-2-(9Z,12Z-octadecadienoyl)-sn-glycero-3-phosphate + CTP + H(+) = 1-octadecanoyl-2-(9Z,12Z-octadecadienoyl)-sn-glycero-3-cytidine-5'-diphosphate + diphosphate [RHEA:45660]
  1,2-di-(5Z,8Z,11Z,14Z)-eicosatetraenoyl-sn-glycero-3-phosphate + CTP + H(+) = 1,2-di-(5Z,8Z,11Z,14Z-eicosatetraenoyl)-sn-glycero-3-cytidine-5'-diphosphate + diphosphate [RHEA:45656]
  1-octadecanoyl-2-(4Z,7Z,10Z,13Z,16Z,19Z-docosahexaenoyl)-sn-glycero-3-phosphate + CTP + H(+) = 1-octadecanoyl-2-(4Z,7Z,10Z,13Z,16Z,19Z-docosahexaenoyl)-sn-glycero-3-cytidine-5'-diphosphate + diphosphate [RHEA:45668]
  1,2-di-(9Z-octadecenoyl)-sn-glycero-3-phosphate + CTP + H(+) = 1,2-di-(9Z-octadecenoyl)-sn-glycero-3-cytidine-5'-diphosphate + diphosphate [RHEA:45676]
  1-hexadecanoyl-2-(5Z,8Z,11Z,14Z-eicosatetraenoyl)-sn-glycero-3-phosphate + CTP + H(+) = 1-hexadecanoyl-2-(5Z,8Z,11Z,14Z-eicosatetraenoyl)-sn-glycero-3-cytidine-5'-diphosphate + diphosphate [RHEA:45652]
Step 3 of 3: phosphatidate cytidylyltransferase (EC 2.7.7.41). Genes: ENSZLMG00000009897.1 (A0A8D2PK57)
  a 1,2-diacyl-sn-glycero-3-phosphate + CTP + H(+) = a CDP-1,2-diacyl-sn-glycerol + diphosphate [RHEA:16229]
  1-octadecanoyl-2-(9Z-octadecenoyl)-sn-glycero-3-phosphate + CTP + H(+) = 1-octadecanoyl-2-(9Z-octadecenoyl)-sn-glycero-3-cytidine-5'-diphosphate + diphosphate [RHEA:45664]
  1,2-di-(9Z,12Z-octadecadienoyl)-sn-glycero-3-phosphate + CTP + H(+) = 1,2-di-(9Z,12Z-octadecadienoyl)-sn-glycero-3-cytidine-5'-diphosphate + diphosphate [RHEA:45672]
  1-octadecanoyl-2-(9Z,12Z-octadecadienoyl)-sn-glycero-3-phosphate + CTP + H(+) = 1-octadecanoyl-2-(9Z,12Z-octadecadienoyl)-sn-glycero-3-cytidine-5'-diphosphate + diphosphate [RHEA:45660]
  1-octadecanoyl-2-(4Z,7Z,10Z,13Z,16Z,19Z-docosahexaenoyl)-sn-glycero-3-phosphate + CTP + H(+) = 1-octadecanoyl-2-(4Z,7Z,10Z,13Z,16Z,19Z-docosahexaenoyl)-sn-glycero-3-cytidine-5'-diphosphate + diphosphate [RHEA:45668]
  1-hexadecanoyl-2-(5Z,8Z,11Z,14Z-eicosatetraenoyl)-sn-glycero-3-phosphate + CTP + H(+) = 1-hexadecanoyl-2-(5Z,8Z,11Z,14Z-eicosatetraenoyl)-sn-glycero-3-cytidine-5'-diphosphate + diphosphate [RHEA:45652]
  1-octadecanoyl-2-(5Z,8Z,11Z,14Z-eicosatetraenoyl)-sn-glycero-3-phosphate + CTP + H(+) = 1-octadecanoyl-2-(5Z,8Z,11Z,14Z-eicosatetraenoyl)-sn-glycero-3-cytidine-5'-diphosphate + diphosphate [RHEA:45648]
  1,2-di-(9Z-octadecenoyl)-sn-glycero-3-phosphate + CTP + H(+) = 1,2-di-(9Z-octadecenoyl)-sn-glycero-3-cytidine-5'-diphosphate + diphosphate [RHEA:45676]
  1,2-di-(5Z,8Z,11Z,14Z)-eicosatetraenoyl-sn-glycero-3-phosphate + CTP + H(+) = 1,2-di-(5Z,8Z,11Z,14Z-eicosatetraenoyl)-sn-glycero-3-cytidine-5'-diphosphate + diphosphate [RHEA:45656]
Step 3 of 3: phosphatidate cytidylyltransferase (EC 2.7.7.41). Genes: ENSZLMG00000009897.1 (A0A8D2PGY1)
  a 1,2-diacyl-sn-glycero-3-phosphate + CTP + H(+) = a CDP-1,2-diacyl-sn-glycerol + diphosphate [RHEA:16229]
  1,2-di-(9Z-octadecenoyl)-sn-glycero-3-phosphate + CTP + H(+) = 1,2-di-(9Z-octadecenoyl)-sn-glycero-3-cytidine-5'-diphosphate + diphosphate [RHEA:45676]
  1-octadecanoyl-2-(9Z,12Z-octadecadienoyl)-sn-glycero-3-phosphate + CTP + H(+) = 1-octadecanoyl-2-(9Z,12Z-octadecadienoyl)-sn-glycero-3-cytidine-5'-diphosphate + diphosphate [RHEA:45660]
  1-octadecanoyl-2-(5Z,8Z,11Z,14Z-eicosatetraenoyl)-sn-glycero-3-phosphate + CTP + H(+) = 1-octadecanoyl-2-(5Z,8Z,11Z,14Z-eicosatetraenoyl)-sn-glycero-3-cytidine-5'-diphosphate + diphosphate [RHEA:45648]
  1-octadecanoyl-2-(9Z-octadecenoyl)-sn-glycero-3-phosphate + CTP + H(+) = 1-octadecanoyl-2-(9Z-octadecenoyl)-sn-glycero-3-cytidine-5'-diphosphate + diphosphate [RHEA:45664]
  1,2-di-(5Z,8Z,11Z,14Z)-eicosatetraenoyl-sn-glycero-3-phosphate + CTP + H(+) = 1,2-di-(5Z,8Z,11Z,14Z-eicosatetraenoyl)-sn-glycero-3-cytidine-5'-diphosphate + diphosphate [RHEA:45656]
  1-octadecanoyl-2-(4Z,7Z,10Z,13Z,16Z,19Z-docosahexaenoyl)-sn-glycero-3-phosphate + CTP + H(+) = 1-octadecanoyl-2-(4Z,7Z,10Z,13Z,16Z,19Z-docosahexaenoyl)-sn-glycero-3-cytidine-5'-diphosphate + diphosphate [RHEA:45668]
  1,2-di-(9Z,12Z-octadecadienoyl)-sn-glycero-3-phosphate + CTP + H(+) = 1,2-di-(9Z,12Z-octadecadienoyl)-sn-glycero-3-cytidine-5'-diphosphate + diphosphate [RHEA:45672]
  1-hexadecanoyl-2-(5Z,8Z,11Z,14Z-eicosatetraenoyl)-sn-glycero-3-phosphate + CTP + H(+) = 1-hexadecanoyl-2-(5Z,8Z,11Z,14Z-eicosatetraenoyl)-sn-glycero-3-cytidine-5'-diphosphate + diphosphate [RHEA:45652]
